# Cell wall organisation > lignin > monolignol conjugation and polymerization > lignin laccase

Organism: Triticum dicoccoides
Source: MapMan bin assignment (PLAZA 5.0)

Genes assigned to this bin (15):
LOC119269554, LOC119269556, LOC119277568, LOC119285269, LOC119290835, LOC119347339, LOC119367632, TRIDC1AG042230, TRIDC1AG042450, TRIDC1BG048120, TRIDC3AG051950, TRIDC3BG058450, TRIDC4AG028720, TRIDC4BG021760, TRIDC7BG014450

Identifier: 21.6.2.2
Parent bin: Cell wall organisation > lignin > monolignol conjugation and polymerization
